Organism: Ferriphaselus amnicola. Proteins placed by automatic annotation (unreviewed entries).

Sub-pathway: lipid IV(A) from (3R)-3-hydroxytetradecanoyl-[acyl-carrier-protein] and UDP-N-acetyl-alpha-D-glucosamine
Step 1 of 6: acyl-[acyl-carrier-protein]--UDP-N-acetylglucosamine O-acyltransferase (EC 2.3.1.129). Genes: lpxA (OYT1_ch0350, A0A2Z6G950)
  a (3R)-hydroxyacyl-[ACP] + UDP-N-acetyl-alpha-D-glucosamine = a UDP-3-O-[(3R)-3-hydroxyacyl]-N-acetyl-alpha-D-glucosamine + holo-[ACP] [RHEA:67812]
Step 2 of 6: UDP-3-O-acyl-N-acetylglucosamine deacetylase (EC 3.5.1.108). Genes: lpxC (OYT1_ch0229, A0A2Z6G8T3)
  a UDP-3-O-[(3R)-3-hydroxyacyl]-N-acetyl-alpha-D-glucosamine + H2O = a UDP-3-O-[(3R)-3-hydroxyacyl]-alpha-D-glucosamine + acetate [RHEA:67816]
Step 4 of 6: UDP-2,3-diacylglucosamine diphosphatase (EC 3.6.1.54). Genes: lpxH (OYT1_ch2422, A0A2Z6GFL9)
  UDP-2-N,3-O-bis[(3R)-3-hydroxytetradecanoyl]-alpha-D-glucosamine + H2O = 2-N,3-O-bis[(3R)-3-hydroxytetradecanoyl]-alpha-D-glucosaminyl 1-phosphate + UMP + 2 H(+) [RHEA:25213]
Step 6 of 6: tetraacyldisaccharide 4'-kinase (EC 2.7.1.130). Genes: lpxK (OYT1_ch0801, A0A2Z6GAD5)
  a lipid A disaccharide + ATP = a lipid IVA + ADP + H(+) [RHEA:67840]

Pathway: lipid IV(A) biosynthesis (glycolipid biosynthesis) in Ferriphaselus amnicola.
